AMP biosynthesis via de novo pathway in Ramlibacter tataouinensis

Class: Purine metabolism. Proteins placed by automatic annotation (unreviewed entries).

Sub-pathway: AMP from IMP
Step 1 of 2: adenylosuccinate synthase (EC 6.3.4.4). Genes: purA (UC35_21335, A0A127JYB1)
  IMP + L-aspartate + GTP = N(6)-(1,2-dicarboxyethyl)-AMP + GDP + phosphate + 2 H(+) [RHEA:15753]
Step 2 of 2: adenylosuccinate lyase (EC 4.3.2.2). Genes: UC35_09670 (A0A127JYD5)
  (2S)-2-[5-amino-1-(5-phospho-beta-D-ribosyl)imidazole-4-carboxamido]succinate = 5-amino-1-(5-phospho-beta-D-ribosyl)imidazole-4-carboxamide + fumarate [RHEA:23920]
  N(6)-(1,2-dicarboxyethyl)-AMP = fumarate + AMP [RHEA:16853]
